# Klhl14
Organism: Mus musculus (translated from human by orthology)
Identifier: Q69ZK5
Protein name: Kelch-like protein 14

Regulation collected from pathway and interaction resources:
Creb1 (Cyclic AMP-responsive element-binding protein 1) activates Klhl14 [SPIKE; PMID 20864035]
Myc (Myc proto-oncogene protein) inhibits Klhl14 [SPIKE; PMID 17093053]
Ar (Androgen receptor) regulates transcription of Klhl14 [HTRIdb; PMID 20610535]